# Fructose and mannose metabolism - Skermania pinensis
KEGG pathway spin00051
Organism: Skermania pinensis (Prokaryotes > Bacteria > Actinomycetota > Skermania)
Genes are placed on KEGG's reference pathway by orthology. The organism may not use every step.
Class: Metabolism > Carbohydrate metabolism

GDP-Man biosynthesis, Fru-6P => GDP-Man (module M01000, complete in this genome):
1) D-Fructose 6-phosphate <=> D-Mannose 6-phosphate. D-Mannose 6-phosphate <=> D-Fructose 6-phosphate (R00772, EC 5.3.1.8). Catalysed by mannose-6-phosphate isomerase: manA (KV203_15540).
2) D-Mannose 6-phosphate <=> D-Mannose 1-phosphate (R01818, EC 5.4.2.8). Catalysed by phosphomannomutase: KV203_15550.
3) D-Mannose 1-phosphate => GDP-mannose. GTP + D-Mannose 1-phosphate <=> Diphosphate + GDP-mannose (R00885, EC 2.7.7.13). Catalysed by mannose-1-phosphate guanylyltransferase: KV203_15580.

GDP-L-Fuc biosynthesis, GDP-Man => GDP-L-Fuc (module M01016, complete in this genome):
1) GDP-mannose => GDP-4-dehydro-6-deoxy-D-mannose. GDP-mannose <=> GDP-4-dehydro-6-deoxy-D-mannose + H2O (R00888, EC 4.2.1.47). Catalysed by GDPmannose 4,6-dehydratase: gmd (KV203_01240).
2) GDP-4-dehydro-6-deoxy-D-mannose => GDP-L-fucose. GDP-L-fucose + NADP+ <=> GDP-4-dehydro-6-deoxy-D-mannose + NADPH + H+ (R05692, EC 1.1.1.271). Catalysed by GDP-L-fucose synthase: KV203_01235.

Further reactions:
  D-Fructose => D-Fructose 6-phosphate. ATP + D-Fructose <=> ADP + D-Fructose 6-phosphate (R00760, EC 2.7.1.4). Catalysed by fructokinase: KV203_16230.
  D-Fructose 6-phosphate => D-Fructose 1,6-bisphosphate. ATP + D-Fructose 6-phosphate <=> ADP + D-Fructose 1,6-bisphosphate (R00756, EC 2.7.1.11). Catalysed by ATP-dependent phosphofructokinase / diphosphate-dependent phosphofructokinase: KV203_12495.
  D-Fructose 1,6-bisphosphate => D-Fructose 6-phosphate. D-Fructose 1,6-bisphosphate + H2O <=> D-Fructose 6-phosphate + Orthophosphate (R00762, EC 3.1.3.11). Catalysed by fructose-1,6-bisphosphatase I / sedoheptulose-1,7-bisphosphatase: KV203_09985; fructose-1,6-bisphosphatase II: glpX (KV203_04535).
  D-Fructose 6-phosphate <=> D-Fructose 1,6-bisphosphate. Diphosphate + D-Fructose 6-phosphate <=> Orthophosphate + D-Fructose 1,6-bisphosphate (R00764, EC 2.7.1.90). Catalysed by ATP-dependent phosphofructokinase / diphosphate-dependent phosphofructokinase: KV203_12495.
  D-Fructose 1,6-bisphosphate <=> D-Glyceraldehyde 3-phosphate. D-Fructose 1,6-bisphosphate <=> Glycerone phosphate + D-Glyceraldehyde 3-phosphate (R01068, EC 4.1.2.13). Catalysed by fructose-bisphosphate aldolase, class II: fbaA (KV203_17955).
  D-Glyceraldehyde 3-phosphate <=> Glycerone phosphate (R01015, EC 5.3.1.1). Catalysed by triosephosphate isomerase (TIM): tpiA (KV203_10435).
  D-Fructose 1-phosphate <=> Glycerone phosphate + D-Glyceraldehyde (R02568, EC 4.1.2.13). Catalysed by fructose-bisphosphate aldolase, class II: fbaA.
  D-Fructose 1-phosphate => D-Fructose 1,6-bisphosphate. ATP + D-Fructose 1-phosphate <=> ADP + D-Fructose 1,6-bisphosphate (R13203, EC 2.7.1.56). Catalysed by 1-phosphofructokinase: KV203_10490.
  D-Fructose => D-Fructose 1-phosphate. Protein N(pi)-phospho-L-histidine + D-Fructose <=> Protein histidine + D-Fructose 1-phosphate (R03232, EC 2.7.1.202). Catalysed by fructose PTS system EIIBC or EIIC component: KV203_10495.
  (beta-D-Mannuronate)n <=> (Alginate)n (R08693, EC 5.1.3.37). Catalysed by mannuronan 5-epimerase: KV203_05825.
  D-Allose 6-phosphate <=> D-Allulose 6-phosphate (R09030, EC 5.3.1.6). Catalysed by ribose 5-phosphate isomerase B: KV203_05845.

Modules complete in this genome:
  GDP-L-Fuc biosynthesis, GDP-Man => GDP-L-Fuc (M01016)
  GDP-Man biosynthesis, Fru-6P => GDP-Man (M01000)
